A KEGG organism pathway
Organism: Vibrio natriegens (Prokaryotes > Bacteria > other Gammaproteobacteria > Vibrio)
Projected from a reference pathway through KEGG orthologs, so not all of it need apply to this organism.
Only part of this genome's gene assignments is listed here.

[Reaction sequence 1 (genes listed for only part of it)]
(1) S,S-Dimethyl-beta-propiothetin => Dimethyl sulfide + 3-Hydroxypropanoate. Reaction R13452.
(2) 3-Hydroxypropanoate <=> 3-Oxopropanoate (R13457). Catalysed by 3-hydroxypropionate dehydrogenase: PN96_04765.
(3) 3-Oxopropanoate => Acetyl-CoA. 3-Oxopropanoate + CoA + NAD+ <=> Acetyl-CoA + CO2 + NADH + H+ (R00705, EC 1.2.1.18, 1.2.1.27). Catalysed by malonate-semialdehyde dehydrogenase (acetylating) / methylmalonate-semialdehyde dehydrogenase: PN96_04775, PN96_15800, PN96_19055, PN96_21460. Alternatively: 3-Oxopropanoate + CoA + NADP+ <=> Acetyl-CoA + CO2 + NADPH + H+ (R00706, EC 1.2.1.18). Catalysed by malonate-semialdehyde dehydrogenase (acetylating) / methylmalonate-semialdehyde dehydrogenase: PN96_04775, PN96_15800, PN96_19055, PN96_21460.

[Further reactions]
  Propenoyl-CoA <=> 3-Hydroxypropionyl-CoA. 3-Hydroxypropionyl-CoA <=> Propenoyl-CoA + H2O (R03045, EC 4.2.1.17). Catalysed by enoyl-CoA hydratase: PN96_18680; 3-hydroxyacyl-CoA dehydrogenase / enoyl-CoA hydratase / 3-hydroxybutyryl-CoA epimerase: fadJ (PN96_02805); 3-hydroxyacyl-CoA dehydrogenase / enoyl-CoA hydratase / 3-hydroxybutyryl-CoA epimerase / enoyl-CoA isomerase: fadB (PN96_13240).
  Oxaloacetate + Propanoyl-CoA <=> 2-Methylcitrate. 2-Methylcitrate + CoA <=> Propanoyl-CoA + Oxaloacetate + H2O (R00931, EC 2.3.3.5). Catalysed by 2-methylcitrate synthase: PN96_05350.
  2-Methylcitrate => 2-Methyl-trans-aconitate. 2-Methylcitrate <=> 2-Methyl-trans-aconitate + H2O (R11263, EC 4.2.1.117). Catalysed by 2-methylcitrate dehydratase (2-methyl-trans-aconitate forming): PN96_05355.
  (Z)-But-2-ene-1,2,3-tricarboxylate <=> (2S,3R)-3-Hydroxybutane-1,2,3-tricarboxylate. (2S,3R)-3-Hydroxybutane-1,2,3-tricarboxylate <=> (Z)-But-2-ene-1,2,3-tricarboxylate + H2O (R04425, EC 4.2.1.99). Catalysed by aconitate hydratase 2 / 2-methylisocitrate dehydratase: PN96_01430.
  (2S,3R)-3-Hydroxybutane-1,2,3-tricarboxylate <=> Succinate. (2S,3R)-3-Hydroxybutane-1,2,3-tricarboxylate <=> Pyruvate + Succinate (R00409, EC 4.1.3.30). Catalysed by isocitrate/methylisocitrate lyase: PN96_10580; methylisocitrate lyase: prpB (PN96_05345).
  Propanoyl-CoA <=> Propionyladenylate. Propionyladenylate + CoA <=> AMP + Propanoyl-CoA (R00926, EC 6.2.1.1, 6.2.1.17). Catalysed by acetyl-CoA synthetase: PN96_14210, PN96_21120; propionyl-CoA synthetase: prpE (PN96_05365).
  Propionyladenylate <=> Propanoate. ATP + Propanoate <=> Diphosphate + Propionyladenylate (R01354, EC 6.2.1.1, 6.2.1.17). Catalysed by acetyl-CoA synthetase: PN96_14210, PN96_21120; propionyl-CoA synthetase: prpE.
  Propanoyl phosphate <=> Propanoyl-CoA. Propanoyl-CoA + Orthophosphate <=> Propanoyl phosphate + CoA (R00921, EC 2.3.1.8). Catalysed by phosphate acetyltransferase: PN96_22000; phosphate acetyltransferase: PN96_03360.
  2-Oxobutanoate <=> Propanoyl-CoA. 2-Oxobutanoate + CoA <=> Propanoyl-CoA + Formate (R06987, EC 2.3.1.54). Catalysed by formate C-acetyltransferase: PN96_08455.
  Thiamin diphosphate + 2-Oxobutanoate => 2-(alpha-Hydroxypropyl)thiamine diphosphate. 2-Oxobutanoate + Thiamin diphosphate <=> 2-(alpha-Hydroxypropyl)thiamine diphosphate + CO2 (R10996, EC 1.2.4.4). Catalysed by 2-oxoisovalerate dehydrogenase E1 component subunit alpha: PN96_21070; 2-oxoisovalerate dehydrogenase E1 component subunit beta: PN96_21075; 2-oxoisovalerate dehydrogenase E1 component: PN96_21125.
  2-(alpha-Hydroxypropyl)thiamine diphosphate + Enzyme N6-(lipoyl)lysine <=> Enzyme N6-(S-propyldihydrolipoyl)lysine + Thiamin diphosphate (R10997, EC 1.2.4.4). Catalysed by 2-oxoisovalerate dehydrogenase E1 component subunit alpha: PN96_21070; 2-oxoisovalerate dehydrogenase E1 component subunit beta: PN96_21075; 2-oxoisovalerate dehydrogenase E1 component: PN96_21125.
  Enzyme N6-(S-propyldihydrolipoyl)lysine => Enzyme N6-(dihydrolipoyl)lysine + Propanoyl-CoA. Propanoyl-CoA + Enzyme N6-(dihydrolipoyl)lysine <=> CoA + Enzyme N6-(S-propyldihydrolipoyl)lysine (R10998, EC 2.3.1.168). Catalysed by 2-oxoisovalerate dehydrogenase E2 component (dihydrolipoyl transacylase): PN96_21080.
  Enzyme N6-(dihydrolipoyl)lysine => Enzyme N6-(lipoyl)lysine. Enzyme N6-(dihydrolipoyl)lysine + NAD+ <=> Enzyme N6-(lipoyl)lysine + NADH + H+ (R07618, EC 1.8.1.4). Catalysed by dihydrolipoyl dehydrogenase: PN96_01345, PN96_21795.
  Propanoate <=> Propanoyl-CoA. Acetyl-CoA + Propanoate <=> Acetate + Propanoyl-CoA (R00928, EC 2.8.3.1). Catalysed by propionate CoA-transferase: PN96_20020.
  Propanoate <=> Propanoyl phosphate. ATP + Propanoate <=> ADP + Propanoyl phosphate (R01353, EC 2.7.2.1). Catalysed by acetate kinase: PN96_03365, PN96_21510.
  Propenoyl-CoA => Propanoyl-CoA. Propanoyl-CoA + NADP+ <=> Propenoyl-CoA + NADPH + H+ (R00919, EC 1.3.1.-). Catalysed by acrylyl-CoA reductase (NADPH): PN96_13250.
  3-Oxopropanoate <=> beta-Alanine. L-Alanine + 3-Oxopropanoate <=> Pyruvate + beta-Alanine (R00907, EC 2.6.1.18). Catalysed by beta-alanine--pyruvate transaminase: PN96_15805.
  beta-Alanine <=> 3-Oxopropanoate. beta-Alanine + 2-Oxoglutarate <=> 3-Oxopropanoate + L-Glutamate (R00908, EC 2.6.1.19). Catalysed by 4-aminobutyrate aminotransferase / (S)-3-amino-2-methylpropionate transaminase / 5-aminovalerate transaminase: PN96_05015, PN96_22200, PN96_22895.
  Acetyl-CoA => Malonyl-CoA. ATP + Acetyl-CoA + HCO3- <=> ADP + Orthophosphate + Malonyl-CoA (R00742, EC 6.4.1.2). Catalysed by acetyl-CoA carboxylase, biotin carboxylase subunit: PN96_14195; acetyl-CoA carboxylase carboxyl transferase subunit alpha: PN96_02340; acetyl-CoA carboxylase carboxyl transferase subunit beta: PN96_02915.
  (S)-Methylmalonate semialdehyde => Propanoyl-CoA. (S)-Methylmalonate semialdehyde + CoA + NAD+ <=> Propanoyl-CoA + CO2 + NADH + H+ (R00935, EC 1.2.1.27). Catalysed by malonate-semialdehyde dehydrogenase (acetylating) / methylmalonate-semialdehyde dehydrogenase: PN96_04775, PN96_15800, PN96_19055, PN96_21460.
  Succinate <=> Succinyl-CoA. ATP + Succinate + CoA <=> ADP + Orthophosphate + Succinyl-CoA (R00405, EC 6.2.1.5). Catalysed by succinyl-CoA synthetase alpha subunit: PN96_09265; succinyl-CoA synthetase beta subunit: sucC (PN96_09270).
  2-Hydroxybutanoic acid <=> 2-Oxobutanoate. 2-Hydroxybutanoic acid + NAD+ <=> 2-Oxobutanoate + NADH + H+ (R01000, EC 1.1.1.27). Catalysed by L-lactate dehydrogenase: PN96_16800.
  Glycerone phosphate => Methylglyoxal. Glycerone phosphate <=> Methylglyoxal + Orthophosphate (R01016, EC 4.2.3.3). Catalysed by methylglyoxal synthase: PN96_04755, PN96_19735.
  Methylglyoxal => Hydroxyacetone. Methylglyoxal + NADPH + H+ <=> Hydroxyacetone + NADP+ (R02528, EC 1.1.1.-). Catalysed by NADP-dependent alcohol dehydrogenase: PN96_20860.
  (S)-Lactate <=> Lactoyl-CoA. Lactoyl-CoA + Propanoate <=> (S)-Lactate + Propanoyl-CoA (R01449, EC 2.8.3.1). Catalysed by propionate CoA-transferase: PN96_20020.

Name of this pathway: Propanoate metabolism - Vibrio natriegens
KEGG pathway vna00640
Class: Metabolism > Carbohydrate metabolism

[Modules complete in this genome]
  Methylcitrate cycle (M00982)
